Pathway: Tyrosine metabolism - Natrinema versiforme
KEGG pathway nvr00350
Organism: Natrinema versiforme (Prokaryotes > Archaea > Methanobacteriota > Natrinema)
Projected from a reference pathway through KEGG orthologs, so not all of it need apply to this organism.
Class: Metabolism > Amino acid metabolism

Reactions:
L-Tyrosine <=> 3-(4-Hydroxyphenyl)pyruvate. L-Tyrosine + 2-Oxoglutarate <=> 3-(4-Hydroxyphenyl)pyruvate + L-Glutamate (R00734, EC 2.6.1.1, 2.6.1.9). Catalysed by aspartate aminotransferase: FEJ81_09285, FEJ81_13005; histidinol-phosphate aminotransferase: FEJ81_10065.
L-Tyrosine => Tyramine. L-Tyrosine <=> Tyramine + CO2 (R00736, EC 4.1.1.25). Catalysed by tyrosine decarboxylase / aspartate 1-decarboxylase: mfnA (FEJ81_16035).
Tyramine => 4-Hydroxyphenylacetaldehyde. Tyramine + H2O + Oxygen <=> 4-Hydroxyphenylacetaldehyde + Ammonia + Hydrogen peroxide (R02382, EC 1.4.3.21). Catalysed by primary-amine oxidase: FEJ81_20580.
Succinate semialdehyde => Succinate. Succinate semialdehyde + NAD+ + H2O <=> Succinate + NADH + H+ (R00713, EC 1.2.1.16). Catalysed by succinate-semialdehyde dehydrogenase / glutarate-semialdehyde dehydrogenase: FEJ81_09630, FEJ81_13405, FEJ81_20655.
Succinate semialdehyde => Succinate. Succinate semialdehyde + NADP+ + H2O <=> Succinate + NADPH + H+ (R00714, EC 1.2.1.16, 1.2.1.79). Catalysed by succinate-semialdehyde dehydrogenase / glutarate-semialdehyde dehydrogenase: FEJ81_09630, FEJ81_13405, FEJ81_20655.
Dopamine => 3,4-Dihydroxyphenylacetaldehyde. Dopamine + H2O + Oxygen <=> 3,4-Dihydroxyphenylacetaldehyde + Ammonia + Hydrogen peroxide (R04300, EC 1.4.3.21). Catalysed by primary-amine oxidase: FEJ81_20580.
3,4-Dihydroxyphenylethyleneglycol <=> 3,4-Dihydroxymandelaldehyde. 3,4-Dihydroxyphenylethyleneglycol + NAD+ <=> 3,4-Dihydroxymandelaldehyde + NADH + H+ (R04880, EC 1.1.1.1). Catalysed by alcohol dehydrogenase, propanol-preferring: FEJ81_07705, FEJ81_08280.
